Carbohydrate-active enzymes of one genome, by CAZy family (locus or protein name [GenBank protein]).
Glycoside Hydrolases (GH) in 30 proteins; GlycosylTransferases (GT) in 51 proteins; Polysaccharide Lyases (PL) in 5 proteins; Carbohydrate Esterases (CE) in 4 proteins; Carbohydrate-Binding Modules (CBM) in 8 proteins

GH3 (2): A0U95_07145 [AOS38537.1]; A0U95_09570 [AOS39000.1]
GH13 (4): A0U95_06140 [AOS38347.1]; A0U95_11315 [AOS39335.1]; A0U95_01120 [AOS37403.1]; A0U95_06135 [AOS38346.1]
GH15 (1): A0U95_25720 [AOS42040.1]
GH19 (2): A0U95_10455 [AOS39168.1]; A0U95_06825 [AOS38475.1]
GH23 (4): A0U95_17925 [AOS40584.1]; A0U95_22360 [AOS42915.1]; A0U95_07970 [AOS38695.1]; A0U95_07210 [AOS38549.1]
GH23+CBM50+CBM50 (1): A0U95_28885 [AOS42630.1]
GH32 (1): A0U95_04445 [AOS38024.1]
GH37 (1): A0U95_04365 (TreA) [AOS42787.1]
GH68 (1): A0U95_20035 [AOS40979.1]
GH73 (1): A0U95_08670 [AOS38830.1]
GH77 (1): A0U95_01125 [AOS37404.1]
GH102 (1): A0U95_18525 [AOS40697.1]
GH103 (2): A0U95_20230 [AOS41016.1]; A0U95_20195 [AOS41009.1]
GH186 (2): A0U95_14155 [AOS42851.1]; A0U95_11055 (MdoD) [AOS39285.1]
GHnc (2): A0U95_25030 [AOS41913.1]; A0U95_20200 [AOS41010.1]
GT2 (15): A0U95_08695 [AOS38834.1]; A0U95_09225 [AOS38935.1]; A0U95_08060 [AOS38713.1]; A0U95_26985 [AOS42950.1]; A0U95_13845 [AOS39813.1]; A0U95_08160 [AOS42813.1]; A0U95_14150 [AOS39872.1]; A0U95_26945 [AOS42261.1]; A0U95_01465 [AOS37469.1]; A0U95_15380 [AOS40106.1]; A0U95_22155 [AOS41373.1]; A0U95_08650 [AOS38826.1]; A0U95_13615 [AOS39768.1]; A0U95_26375 [AOS42154.1]; A0U95_26380 [AOS42155.1]
GT2+GT2+GTnc (1): A0U95_08655 [AOS38827.1]
GT4 (12): A0U95_13670 [AOS39778.1]; A0U95_22805 [AOS41495.1]; A0U95_16450 [AOS40305.1]; A0U95_16455 [AOS40306.1]; A0U95_13640 [AOS39772.1]; A0U95_13620 [AOS39769.1]; A0U95_21485 [AOS41245.1]; A0U95_16495 [AOS40314.1]; A0U95_08125 [AOS38726.1]; A0U95_16445 [AOS40304.1]; A0U95_16490 [AOS40313.1]; A0U95_26390 [AOS42157.1]
GT4+GT2 (1): A0U95_26955 [AOS42262.1]
GT5 (1): A0U95_01135 [AOS37406.1]
GT9 (2): A0U95_13680 [AOS39780.1]; A0U95_13675 [AOS39779.1]
GT19 (1): A0U95_10680 [AOS39212.1]
GT28 (1): A0U95_21995 (MurG) [AOS41344.1]
GT30 (1): A0U95_13545 [AOS39754.1]
GT35 (1): A0U95_14285 [AOS39897.1]
GT44 (1): A0U95_12980 [AOS39644.1]
GT51 (3): A0U95_18230 (MtgA) [AOS40642.1]; A0U95_14000 [AOS39843.1]; A0U95_21055 [AOS41172.1]
GT104 (1): A0U95_07880 [AOS38679.1]
GT119 (2): A0U95_21990 [AOS41343.1]; A0U95_20190 [AOS42897.1]
GT121 (2): A0U95_13610 [AOS39767.1]; A0U95_26385 [AOS42156.1]
GTnc (2): A0U95_00505 [AOS37293.1]; A0U95_26915 [AOS42256.1]
GTnc+GT2 (1): A0U95_26975 [AOS42266.1]
PL5 (1): A0U95_22125 (AlgL) [AOS41369.1]
PL7 (4): A0U95_18595 [AOS40711.1]; A0U95_27590 [AOS42384.1]; A0U95_18605 [AOS40713.1]; A0U95_18600 [AOS40712.1]
CE4 (1): A0U95_24305 [AOS41777.1]
CE4+GH153 (1): A0U95_15385 (PgaB) [AOS40107.1]
CE9 (1): A0U95_22390 [AOS41417.1]
CE11 (1): A0U95_22025 [AOS41350.1]
CBM48+GH13 (3): A0U95_01130 [AOS37405.1]; A0U95_06130 [AOS38345.1]; A0U95_01110 [AOS37401.1]
CBM50 (4): A0U95_10595 [AOS39195.1]; A0U95_15885 [AOS40196.1]; A0U95_13400 [AOS39725.1]; A0U95_14680 [AOS39972.1]

The entry described above is Pseudomonas brassicacearum L13-6-12.